One subsystem of 2026100.4 (emmamglass/bacterialvaginosis_interactions), a genome-scale metabolic model of Gardnerella kenyensis: 62 reactions.
The model file names no subsystems; reactions are grouped by the subsystem or pathway that their identifiers have in BiGG, VMH, KEGG or MetaCyc, so a group may be only a fragment of its pathway.

reaction | equation | compartment | EC | gene rule | PMID
Beta-Glucan-Transporting Atpase | H2O [extracellular] + Cellotetraose [extracellular] + ATP [cytosol] => Cellotetraose [cytosol] + ADP [cytosol] + Phosphate [cytosol] + H+ [cytosol] | several | 3.6.3.42 | - | -
Acyl-[acyl-carrier-protein] transporter, mitochondrial | hexadecanoyl-acp [extracellular] <=> hexadecanoyl-acp [cytosol] | several | - | - | -
manganese transport in via permease (no H+) | Mn2+ [extracellular] <=> Mn2+ [cytosol] | several | - | - | -
fatty acid peroxisomal transport | tetracosanoate [extracellular] <=> tetracosanoate [cytosol] | several | - | - | -
Acyl-[acyl-carrier-protein] transporter, mitochondrial | Acetyl-ACP [extracellular] <=> Acetyl-ACP [cytosol] | several | - | - | -
Dipeptide transport (ala-leu) | L-ala-L-leu [extracellular] <=> L-ala-L-leu [cytosol] | several | - | - | -
Trans-Rxnbwi-115630.Cg.Maizeexp.Udp-N-Acetyl-D-Glucosamine_Udp-N-Acetyl-D-Glucosamine | UDP-N-acetylglucosamine [extracellular] <=> UDP-N-acetylglucosamine [cytosol] | several | - | - | -
Transport of dethiobiotin, mitochondrial | Dethiobiotin [extracellular] <=> Dethiobiotin [cytosol] | several | - | - | -
5-Methyltetrahydrofolate transport via diffusion | 5-Methyltetrahydrofolate [extracellular] <=> 5-Methyltetrahydrofolate [cytosol] | several | - | - | -
farnesyl diphosphate transport (mitochondrial) | Farnesyldiphosphate [extracellular] <=> Farnesyldiphosphate [cytosol] | several | - | - | -
Fe (III) Reductase (methylmenaquinone 7: 2H per 2 e-) | 2 fe3 [extracellular] + methymenaquinol 7 [extracellular] <=> 2 Fe2+ [cytosol] + methylmenaquinone 7 [cytosol] + 2 H+ [cytosol] | several | - | - | -
Co(III) Reductase: S. oneidensis | methymenaquinol 7 [extracellular] + 2 Co3+ [extracellular] <=> 2 H+ [cytosol] + 2 Co2+ [cytosol] + methylmenaquinone 7 [cytosol] | several | - | - | -
cobalt (Co+2) transport via diffusion (extracellular to periplasm) | Co2+ [extracellular] <=> Co2+ [cytosol] | several | - | - | -
Sulfite Reductase (methylmenaquinone) | Sulfite [extracellular] + 3 methymenaquinol 7 [extracellular] <=> 3 H2O [cytosol] + H2S [cytosol] + 3 methylmenaquinone 7 [cytosol] | several | - | - | -
Tetrathionate Reductase | Tetrathionate [extracellular] + methymenaquinol 7 [extracellular] <=> 2 H2S2O3 [cytosol] + methylmenaquinone 7 [cytosol] | several | - | - | -
catechol transport via diffusion ( periplasm) | Catechol [extracellular] <=> Catechol [cytosol] | several | - | - | -
sulfate transport exchange via proton symport | H+ [extracellular] + Sulfite [extracellular] <=> H+ [cytosol] + Sulfite [cytosol] | several | - | - | -
3-methyl-2-oxobutanoate transport, diffusion, mitochondrial | 3-Methyl-2-oxobutanoate [extracellular] <=> 3-Methyl-2-oxobutanoate [cytosol] | several | - | - | -
Dipeptide transport (ala-his) | L-ala-L-his [extracellular] <=> L-ala-L-his [cytosol] | several | - | - | -
sulfate transport via sodium symport | Sulfate [extracellular] + 2 Na+ [extracellular] <=> 2 Na+ [cytosol] + Sulfate [cytosol] | several | - | - | -
squalene endoplamic reticular transport | Supraene [extracellular] <=> Supraene [cytosol] | several | - | - | -
Quinolinate reversible mitochondrial transport | Quinolinate [extracellular] <=> Quinolinate [cytosol] | several | - | - | -
fructoselysine transporter via diffusion (extracellular) | fructoselysine [extracellular] <=> fructoselysine [cytosol] | several | - | - | -
Fructoselysine transport via proton symport (periplasm) | fructoselysine [extracellular] + H+ [extracellular] <=> H+ [cytosol] + fructoselysine [cytosol] | several | - | - | -
Intracellular_FADH2_transport | FADH2 [extracellular] <=> FADH2 [cytosol] | several | - | - | -
- | Malonyl-CoA [extracellular] <=> Malonyl-CoA [cytosol] | several | - | - | -
JM_Cre_733 | Oxaloacetate [extracellular] + H+ [extracellular] + Citrate [extracellular] <=> Oxaloacetate [cytosol] + H+ [cytosol] + Citrate [cytosol] | several | - | - | -
sphinganine 1-phosphate endoplasmic reticular transport | Sphinganine 1-phosphate [extracellular] <=> Sphinganine 1-phosphate [cytosol] | several | - | - | -
calcium (Ca+2) transport via diffusion (extracellular to periplasm) | Ca2+ [extracellular] <=> Ca2+ [cytosol] | several | - | - | -
fatty acid peroxisomal transport via ABC system | Tetradecenoyl-CoA [extracellular] + H2O [extracellular] + ATP [cytosol] <=> ADP [cytosol] + Phosphate [cytosol] + H+ [cytosol] + Tetradecenoyl-CoA [cytosol] | several | - | - | -
magnesium transport in/out via permease (no H+) | Mg [extracellular] <=> Mg [cytosol] | several | 1.A.35.-.- | - | -
Dipeptide transport (met-ala) | L-met-L-ala [extracellular] <=> L-met-L-ala [cytosol] | several | - | - | -
Dipeptide transport (ala-gln) | L-ala-L-gln [extracellular] <=> L-ala-L-gln [cytosol] | several | - | - | -
Thiamine Diphosphate Transport (Plastidial Membrane) | TPP [extracellular] <=> TPP [cytosol] | several | - | - | -
all-trans-Octaprenyl diphosphate | Farnesylfarnesylgeraniol [extracellular] <=> Farnesylfarnesylgeraniol [cytosol] | several | - | - | -
TRANS-RXN0-480.cp | Selenocysteine [extracellular] <=> Selenocysteine [cytosol] | several | - | - | -
3Mop Reversible Trasport | 3MOP [extracellular] <=> 3MOP [cytosol] | several | - | - | -
Trans-Rxnbwi-115486.Ce.Maizeexp.D-Ala-D-Ala_D-Ala-D-Ala | Ala-Ala [extracellular] <=> Ala-Ala [cytosol] | several | - | - | -
dAMP transport via diffusion (extracellular to periplasm) | dAMP [extracellular] <=> dAMP [cytosol] | several | - | - | -
TRANS-RXN0-478.cp | Selenate [extracellular] + H2O [extracellular] + ATP [cytosol] <=> ADP [cytosol] + Phosphate [cytosol] + H+ [cytosol] + Selenate [cytosol] | several | - | - | -
Chloride/Proton Antiport | 2 Cl- [extracellular] + H+ [extracellular] <=> H+ [cytosol] + 2 Cl- [cytosol] | several | - | - | -
TRANS-RXN0-479.cp | Selenite [extracellular] + H2O [extracellular] + ATP [cytosol] <=> ADP [cytosol] + Phosphate [cytosol] + H+ [cytosol] + Selenite [cytosol] | several | - | - | -
LalaDgluMdapDala (pentapeptide) transport via diffusion (extracellular to periplasm) | L-alanine-D-glutamate-meso-2,6-diaminoheptanedioate-D-alanine [extracellular] <=> L-alanine-D-glutamate-meso-2,6-diaminoheptanedioate-D-alanine [cytosol] | several | - | - | -
L-Prolinylglycine transport via diffusion (extracellular to periplasm) | L-Prolinylglycine [extracellular] <=> L-Prolinylglycine [cytosol] | several | - | - | -
Aspartate:Na+ symporter | L-Aspartate [extracellular] + Na+ [extracellular] <=> L-Aspartate [cytosol] + Na+ [cytosol] | several | - | - | -
Trans-Rxnbwi-115637.Ce.Maizeexp.Trp_Trp | L-Tryptophan [extracellular] + H+ [extracellular] <=> L-Tryptophan [cytosol] + H+ [cytosol] | several | 2.A.3.1.- | - | -
Cotransport of L-leucine and H+ | 2 H+ [extracellular] + 2 L-Leucine [extracellular] <=> 2 H+ [cytosol] + 2 L-Leucine [cytosol] | several | - | - | -
Asparagine/Na+ symporter | L-Asparagine [extracellular] + Na+ [extracellular] <=> L-Asparagine [cytosol] + Na+ [cytosol] | several | - | - | -
- | L-Glutamate [extracellular] + L-Proline [extracellular] <=> L-Glutamate [cytosol] + L-Proline [cytosol] | several | - | - | -
Cotransport of L-histidine and H+ | 2 H+ [extracellular] + 2 L-Histidine [extracellular] <=> 2 H+ [cytosol] + 2 L-Histidine [cytosol] | several | - | - | -
Cotransport of L-cysteine and H+ | 2 H+ [extracellular] + 2 L-Cysteine [extracellular] <=> 2 H+ [cytosol] + 2 L-Cysteine [cytosol] | several | - | - | -
Cotransport of L-alanine and H+ | 2 L-Alanine [extracellular] + 2 H+ [extracellular] <=> 2 L-Alanine [cytosol] + 2 H+ [cytosol] | several | - | - | -
sodium independent glutamine/arginine exchange | L-Arginine [extracellular] + L-Glutamine [extracellular] <=> L-Arginine [cytosol] + L-Glutamine [cytosol] | several | - | - | -
L-Lysine Transport Out Via Proton Antiport Reversible | L-Lysine [extracellular] + H+ [extracellular] <=> L-Lysine [cytosol] + H+ [cytosol] | several | - | - | -
L-Valine Transport In Via Sodium Symport | L-Valine [extracellular] + Na+ [extracellular] <=> L-Valine [cytosol] + Na+ [cytosol] | several | - | - | -
Cotransport of L-methionine and H+ | 2 L-Methionine [extracellular] + 2 H+ [extracellular] <=> 2 L-Methionine [cytosol] + 2 H+ [cytosol] | several | - | - | -
Cotransport of L-glycine and H+ | 2 Glycine [extracellular] + 2 H+ [extracellular] <=> 2 Glycine [cytosol] + 2 H+ [cytosol] | several | - | - | -
Cotransport of L-serine and H+ | 2 L-Serine [extracellular] + 2 H+ [extracellular] <=> 2 L-Serine [cytosol] + 2 H+ [cytosol] | several | - | - | -
Trans-Rxnbwi-115637.Ce.Maizeexp.Tyr_Tyr | L-Tyrosine [extracellular] + H+ [extracellular] <=> H+ [cytosol] + L-Tyrosine [cytosol] | several | 2.A.3.1.- | - | -
Cotransport of L-phenylalanine and H+ | 2 L-Phenylalanine [extracellular] + 2 H+ [extracellular] <=> 2 L-Phenylalanine [cytosol] + 2 H+ [cytosol] | several | - | - | -
Trans-Rxnbwi-115637.Ce.Maizeexp.Thr_Thr | H+ [extracellular] + L-Threonine [extracellular] <=> H+ [cytosol] + L-Threonine [cytosol] | several | - | - | -
L-Isoleucine Transport In Via Sodium Symport | L-Isoleucine [extracellular] + Na+ [extracellular] <=> L-Isoleucine [cytosol] + Na+ [cytosol] | several | - | - | -

Subsystem: Transport